Integrated stress response (ISR) signaling pathway - Candidatus Planktophila sulfonica
KEGG pathway psuf04156
Organism: Candidatus Planktophila sulfonica (Prokaryotes > Bacteria > Actinomycetota > Planktophila)
The steps and any description are KEGG's general ones. This genome's genes are matched to them by orthology.
Class: Cellular Processes > Cell growth and death

[Genes]
- A1sIA56_00890: tRNA-Met [K14230]
- A1sIA56_01815: tRNA-Met [K14230]
- A1sIA56_05710: tRNA-Met [K14230]
- A1sIA56_00025: molecular chaperone DnaK [K04043]
- A1sIA56_00445: chaperonin GroEL [K04077; EC 5.6.1.7]
- A1sIA56_05345: chaperonin GroEL [K04077; EC 5.6.1.7]
